Pathway: Bacterial secretion system - Breznakiella homolactica
KEGG pathway bhc03070
Organism: Breznakiella homolactica (Prokaryotes > Bacteria > Spirochaetota > Breznakiella)
The steps and any description are KEGG's general ones. This genome's genes are matched to them by orthology.
Class: Environmental Information Processing > Membrane transport

[Genes]
* JFL75_17385: TolC family protein [K12340]
* JFL75_02855: TolC family protein [K12340]
* JFL75_07200: TolC family protein [K12340]
* JFL75_10840: TolC family protein [K12340]
* gspG (JFL75_07460): type II secretion system major pseudopilin GspG [K02456]
* secD (JFL75_09985): protein translocase subunit SecD [K03072]
* secF (JFL75_09990): protein translocase subunit SecF [K03074]
* secE (JFL75_00045): preprotein translocase subunit SecE [K03073]
* secG (JFL75_10035): preprotein translocase subunit SecG [K03075]
* secY (JFL75_06980): preprotein translocase subunit SecY [K03076]
* yajC (JFL75_09980): preprotein translocase subunit YajC [K03210]
* yidC (JFL75_05045): membrane protein insertase YidC [K03217]
* secA (JFL75_14055): preprotein translocase subunit SecA [K03070; EC 7.4.2.8]
* ftsY (JFL75_15280): signal recognition particle-docking protein FtsY [K03110]
* ffh (JFL75_05630): signal recognition particle protein [K03106; EC 3.6.5.4]
* JFL75_03555: twin-arginine translocase TatA/TatE family subunit [K03116]
* JFL75_03545: hypothetical protein [K03117]
* tatC (JFL75_03550): twin-arginine translocase subunit TatC [K03118]
* JFL75_19150: phage baseplate assembly protein V [K11904]
